Coenzyme A biosynthesis in Leptospira fainei serovar Hurstbridge str. BUT 6

Class: Cofactor biosynthesis. Proteins placed by automatic annotation (unreviewed entries).

Sub-pathway: CoA from (R)-pantothenate
Step 1 of 5: pantothenate kinase (EC 2.7.1.33). Genes: coaX (LEP1GSC058_3939, S3UV54)
  (R)-pantothenate + ATP = (R)-4'-phosphopantothenate + ADP + H(+) [RHEA:16373]
Step 4 of 5: pantetheine-phosphate adenylyltransferase (EC 2.7.7.3). Genes: coaD (LEP1GSC058_3555, S3UXX3)
  (R)-4'-phosphopantetheine + ATP + H(+) = 3'-dephospho-CoA + diphosphate [RHEA:19801]
Step 5 of 5: dephospho-CoA kinase (EC 2.7.1.24). Genes: coaE (LEP1GSC058_2569, S3UWQ1)
  3'-dephospho-CoA + ATP = ADP + CoA + H(+) [RHEA:18245]
